7,8-dihydroneopterin triphosphate biosynthesis in Solitalea longa

Class: Cofactor biosynthesis. Proteins placed by automatic annotation (unreviewed entries).

Sub-pathway: 7,8-dihydroneopterin triphosphate from GTP
Step 1 of 1: GTP cyclohydrolase I (EC 3.5.4.16). Genes: folE (C3K47_01615, A0A2S5A9G9)
  GTP + H2O = 7,8-dihydroneopterin 3'-triphosphate + formate + H(+) [RHEA:17473]
